Organism: Homo sapiens

Components:
INF2 (Inverted formin-2, UniProt Q27J81)
TSTD2 (Thiosulfate sulfurtransferase/rhodanese-like domain-containing protein 2, UniProt Q5T7W7)
PHLDA1 (Pleckstrin homology-like domain family A member 1, UniProt Q8WV24)
PALLD (Palladin, UniProt Q8WX93)
PSD3 (PH and SEC7 domain-containing protein 3, UniProt Q9NYI0)

hu.MAP: huMAP3_03568.1
Evidence: machine learning method evidence used in automatic assertion (ECO:0008004)

Complex: Predicted complex INF2-PALLD-PHLDA1-PSD3 and others
Complex Portal accession: CPX-14409